Organism: Solanum lycopersicum
Source: MapMan bin assignment (MapMan store resource 539)

Genes assigned to this bin (1):
- LOC101245076 (enhanced ethylene response protein 5)

MapMan bin: RNA processing > RNA export > TREX-2 ribonucleoparticle (RNP) trafficking complex > component PCID2/Thp1
Identifier: 16.3.3.2
Parent bin: RNA processing > RNA export > TREX-2 ribonucleoparticle (RNP) trafficking complex
